Organism: Oropetium thomaeum
Source: MapMan bin assignment (PLAZA 5.0)

Genes assigned to this bin (1):
- Ot_Chr1_gn30844

MapMan bin: Amino acid metabolism > degradation > lysine > bifunctional lysine ketoglutarate reductase and saccharopine dehydrogenase
Identifier: 4.2.4.1
Parent bin: Amino acid metabolism > degradation > lysine
